A KEGG organism pathway
Organism: Sulfurovum lithotrophicum (Prokaryotes > Bacteria > Campylobacterota > Sulfurovum)
Genes are placed on KEGG's reference pathway by orthology. The organism may not use every step.

## Reaction sequence 1 (genes listed for only part of it)
Step 1: Acetyl-CoA + Oxaloacetate <=> Citrate. Citrate + CoA <=> Acetyl-CoA + H2O + Oxaloacetate (R00351, EC 2.3.3.1). Catalysed by citrate synthase: YH65_10890.
Step 2: Citrate <=> Isocitrate. Citrate <=> cis-Aconitate + H2O (R01325, EC 4.2.1.3). Catalysed by aconitate hydratase 2 / 2-methylisocitrate dehydratase: YH65_04080. Then: Isocitrate <=> cis-Aconitate + H2O (R01900, EC 4.2.1.3). Catalysed by aconitate hydratase 2 / 2-methylisocitrate dehydratase: YH65_04080. Alternatively: Citrate <=> Isocitrate (R01324, EC 4.2.1.3). Catalysed by aconitate hydratase 2 / 2-methylisocitrate dehydratase: YH65_04080.
Step 3: Isocitrate => 2-Oxoglutarate. Isocitrate + NADP+ <=> Oxalosuccinate + NADPH + H+ (R01899, EC 1.1.1.42). Catalysed by isocitrate dehydrogenase: YH65_08295. Then: Oxalosuccinate <=> 2-Oxoglutarate + CO2 (R00268, EC 1.1.1.42). Catalysed by isocitrate dehydrogenase: YH65_08295. Alternatively: Isocitrate + NADP+ <=> 2-Oxoglutarate + CO2 + NADPH + H+ (R00267, EC 1.1.1.42). Catalysed by isocitrate dehydrogenase: YH65_08295.
Step 4: 2-Oxoglutarate + Enzyme N6-(lipoyl)lysine => [Dihydrolipoyllysine-residue succinyltransferase] S-succinyldihydrolipoyllysine. Reaction R00621 then R03316 or R01700. No gene is listed for this step.
Step 5: [Dihydrolipoyllysine-residue succinyltransferase] S-succinyldihydrolipoyllysine <=> Succinyl-CoA + Enzyme N6-(dihydrolipoyl)lysine. Reaction R02570. No gene is listed for this step.
Step 6: Enzyme N6-(dihydrolipoyl)lysine <=> Enzyme N6-(lipoyl)lysine. Enzyme N6-(dihydrolipoyl)lysine + NAD+ <=> Enzyme N6-(lipoyl)lysine + NADH + H+ (R07618, EC 1.8.1.4). Catalysed by dihydrolipoyl dehydrogenase: YH65_05855.
  Alternative to steps 4-5: 2-Oxoglutarate <=> Succinyl-CoA. 2 Reduced ferredoxin + Succinyl-CoA + CO2 + 2 H+ <=> 2 Oxidized ferredoxin + 2-Oxoglutarate + CoA (R01197, EC 1.2.7.11, 1.2.7.3). Catalysed by 2-oxoglutarate/2-oxoacid ferredoxin oxidoreductase subunit alpha: YH65_08250; 2-oxoglutarate/2-oxoacid ferredoxin oxidoreductase subunit beta: YH65_08245; 2-oxoglutarate ferredoxin oxidoreductase subunit delta: oorD (YH65_08255); 2-oxoglutarate ferredoxin oxidoreductase subunit gamma: oorC (YH65_08240).
Step 7: Succinyl-CoA <=> Succinate. ATP + Succinate + CoA <=> ADP + Orthophosphate + Succinyl-CoA (R00405, EC 6.2.1.5). Catalysed by succinyl-CoA synthetase alpha subunit: YH65_08260; succinyl-CoA synthetase beta subunit: sucC (YH65_08265).
Step 8: Succinate <=> Fumarate. Quinone + Succinate <=> Hydroquinone + Fumarate (R02164, EC 1.3.5.1). Catalysed by succinate dehydrogenase flavoprotein subunit: YH65_09145; succinate dehydrogenase flavoprotein subunit: YH65_05815; succinate dehydrogenase iron-sulfur subunit: YH65_05820; succinate dehydrogenase cytochrome b subunit: YH65_05825; succinate dehydrogenase iron-sulfur subunit: frdB (YH65_09140); succinate dehydrogenase subunit C: YH65_09150.
Step 9: Fumarate <=> (S)-Malate. (S)-Malate <=> Fumarate + H2O (R01082, EC 4.2.1.2). Catalysed by fumarate hydratase subunit alpha: YH65_08280; fumarate hydratase subunit beta: YH65_08275; fumarate hydratase, class II: fumC (YH65_08270).
Step 10: (S)-Malate => Oxaloacetate. (S)-Malate + NAD+ <=> Oxaloacetate + NADH + H+ (R00342, EC 1.1.1.37). Catalysed by malate dehydrogenase: YH65_08285, YH65_08290. Alternatively: (S)-Malate + Quinone <=> Oxaloacetate + Hydroquinone (R00361, EC 1.1.5.4). Catalysed by malate dehydrogenase (quinone): YH65_06125.

## Reaction sequence 2
Step 1: Pyruvate + Thiamin diphosphate => 2-(alpha-Hydroxyethyl)thiamine diphosphate. Pyruvate + Thiamin diphosphate <=> 2-(alpha-Hydroxyethyl)thiamine diphosphate + CO2 (R00014, EC 1.2.4.1). Catalysed by pyruvate dehydrogenase E1 component subunit alpha: YH65_06785; pyruvate dehydrogenase E1 component subunit beta: YH65_06775.
Step 2: 2-(alpha-Hydroxyethyl)thiamine diphosphate + Enzyme N6-(lipoyl)lysine <=> [Dihydrolipoyllysine-residue acetyltransferase] S-acetyldihydrolipoyllysine + Thiamin diphosphate (R03270, EC 1.2.4.1). Catalysed by pyruvate dehydrogenase E1 component subunit alpha: YH65_06785; pyruvate dehydrogenase E1 component subunit beta: YH65_06775.
Step 3: [Dihydrolipoyllysine-residue acetyltransferase] S-acetyldihydrolipoyllysine <=> Acetyl-CoA + Enzyme N6-(dihydrolipoyl)lysine. Acetyl-CoA + Enzyme N6-(dihydrolipoyl)lysine <=> CoA + [Dihydrolipoyllysine-residue acetyltransferase] S-acetyldihydrolipoyllysine (R02569, EC 2.3.1.12). Catalysed by pyruvate dehydrogenase E2 component (dihydrolipoyllysine-residue acetyltransferase): YH65_05860, YH65_06795.
  Alternative to steps 1-3: Pyruvate => Acetyl-CoA. Pyruvate + CoA + NAD+ <=> Acetyl-CoA + CO2 + NADH + H+ (R00209, EC 1.2.1.104). Catalysed by pyruvate dehydrogenase E1 component subunit alpha: YH65_06785; pyruvate dehydrogenase E1 component subunit beta: YH65_06775; dihydrolipoyl dehydrogenase: YH65_05855; pyruvate dehydrogenase E2 component (dihydrolipoyllysine-residue acetyltransferase): YH65_05860, YH65_06795. Alternatively: 2 Reduced ferredoxin + Acetyl-CoA + CO2 + 2 H+ <=> 2 Oxidized ferredoxin + Pyruvate + CoA (R01196, EC 1.2.7.1, 1.2.7.11). Catalysed by pyruvate ferredoxin oxidoreductase alpha subunit: YH65_10060; pyruvate ferredoxin oxidoreductase beta subunit: YH65_10055; pyruvate ferredoxin oxidoreductase delta subunit: porD (YH65_10065); pyruvate ferredoxin oxidoreductase gamma subunit: porC (YH65_10070); 2-oxoglutarate/2-oxoacid ferredoxin oxidoreductase subunit alpha: YH65_08250; 2-oxoglutarate/2-oxoacid ferredoxin oxidoreductase subunit beta: YH65_08245. Alternatively: Pyruvate + CoA + Oxidized flavodoxin <=> Acetyl-CoA + CO2 + Reduced flavodoxin (R10866, EC 1.2.8.1). Catalysed by pyruvate synthase (flavodoxin) subunit A: YH65_10060; pyruvate synthase (flavodoxin) subunit B: YH65_10055; pyruvate synthase (flavodoxin) subunit C: porC; pyruvate synthase (flavodoxin) subunit D: porD.
Step 4: Enzyme N6-(dihydrolipoyl)lysine <=> Enzyme N6-(lipoyl)lysine. Reaction R07618 (YH65_05855), as in step 6 of reaction sequence 1.

## Further reactions
  Acetyl-CoA + Oxaloacetate <=> Citrate. ATP + Citrate + CoA <=> ADP + Orthophosphate + Acetyl-CoA + Oxaloacetate (R00352, EC 2.3.3.8). Catalysed by ATP-citrate lyase alpha-subunit: YH65_08435; ATP-citrate lyase beta-subunit: YH65_08440.
  Oxaloacetate => Phosphoenolpyruvate. ATP + Oxaloacetate <=> ADP + Phosphoenolpyruvate + CO2 (R00341, EC 4.1.1.49). Catalysed by phosphoenolpyruvate carboxykinase (ATP): YH65_06475.
  Pyruvate => Oxaloacetate. ATP + Pyruvate + HCO3- <=> ADP + Orthophosphate + Oxaloacetate (R00344, EC 6.4.1.1). Catalysed by pyruvate carboxylase subunit B: YH65_06485.

## Compounds on the reference map, across all species
Pyruvate; Acetyl-CoA; 2-Oxoglutarate; Oxaloacetate; Succinate; Thiamin diphosphate; Phosphoenolpyruvate; Succinyl-CoA; Fumarate; (S)-Malate; Citrate; Isocitrate; cis-Aconitate; 2-(alpha-Hydroxyethyl)thiamine diphosphate; Oxalosuccinate; 3-Carboxy-1-hydroxypropyl-ThPP; Enzyme N6-(lipoyl)lysine; Enzyme N6-(dihydrolipoyl)lysine; [Dihydrolipoyllysine-residue succinyltransferase] S-succinyldihydrolipoyllysine; [Dihydrolipoyllysine-residue acetyltransferase] S-acetyldihydrolipoyllysine

The pathway described above: Citrate cycle (TCA cycle) - Sulfurovum lithotrophicum
KEGG pathway slh00020
Class: Metabolism > Carbohydrate metabolism

The citrate cycle (TCA cycle, Krebs cycle) is an important aerobic pathway for the final steps of the oxidation of carbohydrates and fatty acids. The cycle starts with acetyl-CoA, the activated form of acetate, derived from glycolysis and pyruvate oxidation for carbohydrates and from beta oxidation of fatty acids. The two-carbon acetyl group in acetyl-CoA is transferred to the four-carbon compound of oxaloacetate to form the six-carbon compound of citrate. In a series of reactions two carbons in citrate are oxidized to CO2 and the reaction pathway supplies NADH for use in the oxidative phosphorylation and other metabolic processes. The pathway also supplies important precursor metabolites including 2-oxoglutarate. At the end of the cycle the remaining four-carbon part is transformed back to oxaloacetate. According to the genome sequence data, many organisms seem to lack genes for the full cycle, but contain genes for specific segments.

## Modules complete in this genome
  Citrate cycle, first carbon oxidation, oxaloacetate => 2-oxoglutarate (M00010)
  Citrate cycle, second carbon oxidation, 2-oxoglutarate => oxaloacetate (M00011)
  Gluconeogenesis, oxaloacetate => fructose-6P (M00003)
  Citrate cycle (TCA cycle, Krebs cycle) (M00009)
  Pyruvate oxidation, pyruvate => acetyl-CoA (M00307)

## Related pathways
  Glycolysis / Gluconeogenesis; Fatty acid biosynthesis; Fatty acid degradation; Oxidative phosphorylation; Arginine biosynthesis; Alanine, aspartate and glutamate metabolism; Valine, leucine and isoleucine degradation; Tyrosine metabolism; D-Amino acid metabolism; Glyoxylate and dicarboxylate metabolism
